One subsystem of EMBL GEMs Streptomyces avermitilis MA 4680 NBRC 14893, a genome-scale metabolic model of Streptomyces avermitilis MA 4680 NBRC 14893: 26 reactions and 18 genes.
The model file names no subsystems; reactions are grouped by the subsystem or pathway that their identifiers have in BiGG, VMH, KEGG or MetaCyc, so a group may be only a fragment of its pathway.

- D-Alanyl-D-alanine + H2O → 2 D-Alanine in the cytosol. D-alanine-D-alanine dipeptidase (EC 3.4.13.22), encoded by WP_010987315.1.
- H2O + Two disacharide linked murein units, pentapeptide crosslinked tetrapeptide (A2pm->D-ala) (middle of chain) → Two linked disacharide pentapeptide and tetrapeptide murein units (uncrosslinked, middle of chain) in the periplasm. Murein D,D-endopeptidase (murein5px4p) (periplasm), encoded by WP_042493492.1 or WP_078234479.1.
- H2O + Three disacharide linked murein units (tetrapeptide crosslinked tetrapeptide (A2pm->D-ala) & tetrapeptide corsslinked tetrapeptide (A2pm->D-ala)) (middle of chain) → Three disacharide linked murein units (tetrapeptide crosslinked tetrapeptide (A2pm->D-ala), one uncrosslinked tetrapaptide) (middle of chain) in the periplasm. Murein D,D-endopeptidase (murein4px4px4p) (periplasm), encoded by WP_042493492.1 or WP_078234479.1.
- Three disacharide linked murein units (tetrapeptide crosslinked tetrapeptide (A2pm->D-ala), one uncrosslinked tetrapaptide) (middle of chain) → N-Acetyl-D-glucosamine(anhydrous)N-Acetylmuramyl-tetrapeptide + Two disacharide linked murein units, tetrapeptide corsslinked tetrapeptide (A2pm->D-ala) (middle of chain) in the periplasm. Murein lytic transglycosylase (murein4px4p4p) (periplasm), encoded by WP_042494469.1.
- N-Acetyl-D-glucosamine(anhydrous)N-Acetylmuramyl-tetrapeptide [periplasm] + H+ [periplasm] → N-Acetyl-D-glucosamine(anhydrous)N-Acetylmuramyl-tetrapeptide [cytosol] + H+ [cytosol]. GlcNAc-anhMurNAc tetrapeptide transport in via proton symport (periplasm), no gene assigned.
- N-Acetyl-D-glucosamine(anhydrous)N-Acetylmuramyl-tetrapeptide + H2O → L-alanine-D-glutamate-meso-2,6-diaminoheptanedioate-D-alanine + N-Acetyl-D-glucosamine(anhydrous)N-Acetylmuramic acid in the cytosol. N-Acetyl-D-glucosamine(anhydrous)N-Acetylmuramyl-tetrapeptide amidase, encoded by WP_010984186.1 or WP_010987232.1.
- L-alanine-D-glutamate-meso-2,6-diaminoheptanedioate-D-alanine + H2O → L-alanine-D-glutamate-meso-2,6-diaminoheptanedioate + D-Alanine in the cytosol. Tetrapeptide L,D-carboxypeptidase, encoded by WP_037647347.1.
- L-alanine-D-glutamate-meso-2,6-diaminoheptanedioate + ATP + UDP-N-acetylmuramate → ADP + H+ + Phosphate + UDP-N-acetylmuramoyl-L-alanyl-D-gamma-glutamyl-meso-2,6-diaminopimelate in the cytosol. UDP-N-acetylmuramate:L-alanyl-gamma-D-glutamyl-meso-diaminopimelate ligase, no gene assigned.
- N-Acetyl-D-glucosamine(anhydrous)N-Acetylmuramic acid + H2O → N-Acetyl-D-glucosamine + 1,6-anhydrous-N-Acetylmuramate in the cytosol. N-Acetyl-D-glucosamine(anhydrous)N-Acetylmuramyl beta -1,4-N-acetylglucosaminidase, no gene assigned.
- N-Acetyl-D-glucosamine + ATP → N-Acetyl-D-glucosamine 6-phosphate + ADP + H+ in the cytosol. N-acetylglucosamine kinase (EC 2.7.1.59), no gene assigned.
- 1,6-anhydrous-N-Acetylmuramate + ATP + H2O → N-acetylmuramate 6-phosphate + ADP + H+ in the cytosol. 1,6-anhydrous-N-Acetylmuramate kinase, encoded by WP_010983148.1.
- N-Acetyl-D-glucosamine(anhydrous)N-Acetylmuramyl-tetrapeptide + H2O → D-Alanine + N-Acetyl-D-glucosamine(anhydrous)N-Acetylmuramyl-tripeptide in the cytosol. N-Acetyl-D-glucosamine(anhydrous)N-Acetylmuramyl-tetrapeptide L,D-carboxypeptidase, encoded by WP_037647347.1.
- N-Acetyl-D-glucosamine(anhydrous)N-Acetylmuramyl-tripeptide + H2O → L-alanine-D-glutamate-meso-2,6-diaminoheptanedioate + N-Acetyl-D-glucosamine(anhydrous)N-Acetylmuramic acid in the cytosol. N-Acetyl-D-glucosamine(anhydrous)N-Acetylmuramyl-tripeptide amidase, encoded by WP_010984186.1 or WP_010987232.1.
- N-Acetyl-D-glucosamine(anhydrous)N-Acetylmuramyl-tetrapeptide + H2O → N-Acetyl-D-glucosamine + 1,6-anhydrous-N-Acetylmuramyl-tetrapeptide in the cytosol. N-Acetyl-D-glucosamine(anhydrous)N-Acetylmuramyl-tetrapeptide beta -1,4-N-acetylglucosaminidase, no gene assigned.
- 1,6-anhydrous-N-Acetylmuramyl-tetrapeptide + H2O → L-alanine-D-glutamate-meso-2,6-diaminoheptanedioate-D-alanine + 1,6-anhydrous-N-Acetylmuramate in the cytosol. Anhydrous-N-Acetylmuramyl-tetrapeptide amidase, encoded by WP_010984186.1 or WP_010987232.1.
- 1,6-anhydrous-N-Acetylmuramyl-tetrapeptide + H2O → D-Alanine + 1,6-anhydrous-N-Acetylmuramyl-tripeptide in the cytosol. Anhydrous-N-Acetylmuramyl-tetrapeptide L,D-carboxypeptidase, encoded by WP_037647347.1.
- 1,6-anhydrous-N-Acetylmuramyl-tripeptide + H2O → L-alanine-D-glutamate-meso-2,6-diaminoheptanedioate + 1,6-anhydrous-N-Acetylmuramate in the cytosol. Anhydrous-N-Acetylmuramyl-tripeptide amidase, encoded by WP_010984186.1 or WP_010987232.1.
- H2O + Two disacharide linked murein units, tetrapeptide corsslinked tetrapeptide (A2pm->D-ala) (middle of chain) → Two linked disacharide tetrapeptide murein units (uncrosslinked, middle of chain) in the periplasm. Murein D,D-endopeptidase (murein4px4p) (periplasm), encoded by WP_042493492.1 or WP_078234479.1.
- Two linked disacharide tetrapeptide murein units (uncrosslinked, middle of chain) → 2 N-Acetyl-D-glucosamine(anhydrous)N-Acetylmuramyl-tetrapeptide in the periplasm. Murein lytic transglycosylase (murein4p4p) (periplasm), encoded by WP_042494469.1.
- H2O + Two disacharide linked murein units, tripeptide crosslinked tripeptide (A2pm->A2pm) (middle of chain) → Two linked disacharide tripeptide murein units (uncrosslinked, middle of chain) in the periplasm. Murein L,D-endopeptidase (murein3px3p) (periplasm), encoded by WP_010983859.1 or WP_010983959.1 or WP_010984196.1 or WP_010985932.1 or WP_037647083.1.
- Two linked disacharide tripeptide murein units (uncrosslinked, middle of chain) → 2 N-Acetyl-D-glucosamine(anhydrous)N-Acetylmuramyl-tripeptide in the periplasm. Murein lytic transglycosylase (murein3p3p) (periplasm), encoded by WP_042494469.1.
- N-Acetyl-D-glucosamine(anhydrous)N-Acetylmuramyl-tripeptide + H2O → L-alanine-D-glutamate-meso-2,6-diaminoheptanedioate + N-Acetyl-D-glucosamine(anhydrous)N-Acetylmuramic acid in the periplasm. N-Acetyl-D-glucosamine(anhydrous)N-Acetylmuramyl-tripeptide amidase (periplasm), encoded by WP_010987232.1.
- ATP [cytosol] + H2O [cytosol] + L-alanine-D-glutamate-meso-2,6-diaminoheptanedioate [periplasm] → L-alanine-D-glutamate-meso-2,6-diaminoheptanedioate [cytosol] + ADP [cytosol] + H+ [cytosol] + Phosphate [cytosol]. Tripeptide (LalaDgluMdap) transport via ABC system (periplasm), encoded by WP_010982312.1 and WP_010984201.1 and WP_010984575.1 and WP_010984576.1 and WP_010984578.1.
- N-Acetyl-D-glucosamine(anhydrous)N-Acetylmuramic acid [periplasm] + H+ [periplasm] → N-Acetyl-D-glucosamine(anhydrous)N-Acetylmuramic acid [cytosol] + H+ [cytosol]. GlcNAc-anhMurNAc transport in via proton symport (periplasm), no gene assigned.
- H2O + Two disacharide linked murein units, pentapeptide corsslinked tripeptide (A2pm->A2pm) (middle of chain) → Two linked disacharide pentapeptide and tripeptide murein units (uncrosslinked, middle of chain) in the periplasm. Murein L,D-endopeptidase (murein5px3p) (periplasm), encoded by WP_010983859.1 or WP_010983959.1 or WP_010984196.1 or WP_010985932.1 or WP_037647083.1.
- Two linked disacharide tetrapeptide and tripeptide murein units (uncrosslinked, middle of chain) → N-Acetyl-D-glucosamine(anhydrous)N-Acetylmuramyl-tripeptide + N-Acetyl-D-glucosamine(anhydrous)N-Acetylmuramyl-tetrapeptide in the periplasm. Murein lytic transglycosylase (murein4p3p) (periplasm), encoded by WP_042494469.1.

Genes: WP_010982312.1, WP_010984201.1, WP_010984575.1, WP_010984576.1, WP_010984578.1, WP_037647347.1, WP_010984186.1, WP_010987232.1, WP_010987315.1, WP_010983148.1, WP_042493492.1, WP_078234479.1, WP_010983859.1, WP_010983959.1, WP_010984196.1, WP_010985932.1, WP_037647083.1, WP_042494469.1

Subsystem: Murein Recycling